Lipid metabolism > fatty acid biosynthesis > acetyl-CoA carboxylation > polymeric acetyl-CoA carboxylase complex
Pisum sativum, MapMan bin assignment (PLAZA 5.0)

Identifier: 5.1.3.2
Parent bin: Lipid metabolism > fatty acid biosynthesis > acetyl-CoA carboxylation
Child terms with annotated genes: Lipid metabolism > fatty acid biosynthesis > acetyl-CoA carboxylation > polymeric acetyl-CoA carboxylase complex > carboxyltransferase subunit alpha (1); Lipid metabolism > fatty acid biosynthesis > acetyl-CoA carboxylation > polymeric acetyl-CoA carboxylase complex > carboxyltransferase subunit beta (6); Lipid metabolism > fatty acid biosynthesis > acetyl-CoA carboxylation > polymeric acetyl-CoA carboxylase complex > BC-BCCP-BADC subcomplex (6)

Lipid metabolism > fatty acid biosynthesis > acetyl-CoA carboxylation > polymeric acetyl-CoA carboxylase complex > carboxyltransferase subunit alpha (1):
Psat0s1978g0280

Lipid metabolism > fatty acid biosynthesis > acetyl-CoA carboxylation > polymeric acetyl-CoA carboxylase complex > carboxyltransferase subunit beta (6):
- Psat0s1152g0040
- Psat2g111000
- Psat0s2754g0160
- Psat6g140480
- Psat5g134840
- Psat0s6989g0080

Lipid metabolism > fatty acid biosynthesis > acetyl-CoA carboxylation > polymeric acetyl-CoA carboxylase complex > BC-BCCP-BADC subcomplex (6):
Psat0s846g0040 Psat0s916g0080 Psat1g067360 Psat2g029880 Psat3g102480 Psat5g126160
